Viral myocarditis - Panthera pardus (leopard)
KEGG pathway ppad05416
Organism: Panthera pardus (leopard) (Eukaryotes > Animals > Mammals > Carnivora)
Projected from a reference pathway through KEGG orthologs, so not all of it need apply to this organism.
Class: Human Diseases > Cardiovascular disease

Myocarditis is a cardiac disease associated with inflammation and injury of the myocardium. It results from various etiologies, both noninfectious and infectious, but coxsackievirus B3 (CVB3) is still considered the dominant etiological agent. Myocarditis may be caused by direct cytopathic effects of virus, a pathologic immune response to persistent virus, or autoimmunity triggered by the viral infection. The virus enters the myocyte through internalization of the coxsackie-adenoviral receptor (CAR) and its coreceptor, decay-accelerating factor (DAF). Viral proteases cleave various proteins in the host cell. One example is viral protease 2A, which cleaves eukaryote initiation factor 4G (eIF4G) and the dystrophin protein, resulting in a complete shutdown of cap-dependent RNA translation and cytoskeletal destruction in infected cardiomyocytes, respectively. CVB3 also cleaves the member of the Bcl-2 family Bid, leading to apoptosis. CVB3 infection also induces the cleavage of cyclin D protein through a proteasome-dependent pathway, leading to the host cell-growth arrest. Viral infection and necrosis of myocytes may lead to the release of intracellular antigens, resulting in activation of self-reactive T cells. CVB infection is a significant cause of dilated cardiomyopathy (DCM) as well as myocarditis. Epidemiologically, myocarditis underlies a significant portion of patients with DCM.

[Interactions and regulation (reference wiring, genes placed by orthology)]
- LAMA1/LAMA2 binds DAG1.
- DAG1 binds DAG1.
- DAG1 binds DMD (missing interaction).
- DAG1 binds the complex of SGCD + SGCG/SGCZ + SGCB + SGCA/SGCE.
- DMD binds ACTB/ACTG1 (missing interaction).
- CD55 indirectly activates FYN and ABL1/ABL2.
- FYN activates CAV1 by phosphorylation.
- ABL1/ABL2 activates RAC1/RAC2/RAC3.
- SSPN binds the complex of SGCD + SGCG/SGCZ + SGCB + SGCA/SGCE.
- CAV3 binds NOS1.
- NOS1 binds the complex of SNTA1/SNTB2/SNTB1 + DTNA + DMD.
- CD40LG activates CD40.
- CD80/CD86 activates CD28.
- ICAM1 activates ITGAL/ITGB2.
- CASP8 activates BID.
- BID indirectly activates 109269619 [CYC].
- 109269619 [CYC] activates CASP9.
- CASP9 activates CASP3.

[Genes]
- CASP3 (109251018): caspase-3 isoform X1 [K02187; EC 3.4.22.56]
- CD40 (109272341): tumor necrosis factor receptor superfamily member 5 [K03160]
- CD40LG (109250461): tumor necrosis factor ligand superfamily member 5 [K03161]
- EIF4G2 (109271136): translation initiation factor 4G [K03260]
- EIF4G3 (109274255): translation initiation factor 4G [K03260]
- EIF4G1 (109275224): translation initiation factor 4G [K03260]
- CD55 (109255382): decay accelerating factor [K04006]
- RAC1 (109251192): ras-related C3 botulinum toxin substrate 1 isoform X1 [K04392]
- CASP8 (109260762): caspase-8 isoform X1 [K04398; EC 3.4.22.61]
- CASP9 (109274153): caspase-9 isoform X1 [K04399; EC 3.4.22.62]
- CCND1 (109246902): G1/S-specific cyclin-D1 [K04503]
- BID (109276279): BH3-interacting domain death agonist [K04726]
- CD80 (109266433): T-lymphocyte activation antigen CD80 isoform X1 [K05412]
- CD86 (109266469): T-lymphocyte activation antigen CD86 isoform X1 [K05413]
- LAMA1 (109248611): laminin subunit alpha-1 isoform X1 [K05637]
- LAMA2 (109260619): laminin subunit alpha-2 [K05637]
- ACTB (109251167): actin, cytoplasmic 1 [K05692]
- ACTG1 (109276785): actin, cytoplasmic 2 [K05692]
- FYN (109263555): tyrosine-protein kinase Fyn isoform X1 [K05703; EC 2.7.10.2]
- ITGAL (109259024): integrin alpha-L isoform X1 [K05718]
- DAG1 (109247807): dystroglycan 1 [K06265]
- CAV1 (109248391): caveolin-1 isoform X1 [K06278]
- ITGB2 (109258109): integrin beta-2 [K06464]
- CD28 (109265193): T-cell-specific surface glycoprotein CD28 [K06470]
- ICAM1 (109254118): intercellular adhesion molecule 1 isoform X1 [K06490]
- ABL1 (109250012): tyrosine-protein kinase ABL1 [K06619; EC 2.7.10.2]
- 109249533: MHC class I antigen [K06751]
- 109249536: MHC class I antigen [K06751]
- 109260547: MHC class I antigen [K06751]
- 109260633: MHC class I antigen [K06751]
- 109261321: MHC class I antigen [K06751]
- 109261353: MHC class I antigen [K06751]
- 109261485: MHC class I antigen [K06751]
- 109261493: MHC class I antigen [K06751]
- 109261573: MHC class I antigen [K06751]
- 109260700: HLA class II histocompatibility antigen, DR alpha chain [K06752]
- 109260707: LOW QUALITY PROTEIN: HLA class II histocompatibility antigen, DRB1-4 beta chain-like [K06752]
- 109261297: DLA class II histocompatibility antigen, DR-1 beta chain-like [K06752]
- 109261394: H-2 class II histocompatibility antigen, E-S beta chain-like [K06752]
- 109271408: HLA class II histocompatibility antigen, DO beta chain-like isoform X1 [K06752]
- 109271415: HLA class II histocompatibility antigen, DM beta chain isoform X1 [K06752]
- 109271416: HLA class II histocompatibility antigen, DM alpha chain [K06752]
- 109271420: HLA class II histocompatibility antigen, DO alpha chain-like [K06752]
- 109271422: RLA class II histocompatibility antigen, DP alpha-1 chain-like isoform X1 [K06752]
- 109271423: LOW QUALITY PROTEIN: HLA class II histocompatibility antigen, DP beta 1 chain [K06752]
- CXADR (109277842): coxsackievirus and adenovirus receptor [K06788]
- PRF1 (109264370): perforin-1 isoform X1 [K07818]
- RAC2 (109265228): ras-related C3 botulinum toxin substrate 2 [K07860]
- RAC3 (109277132): ras-related C3 botulinum toxin substrate 3 [K07861]
- 109269619: cytochrome c [K08738]
- ABL2 (109253434): Abelson tyrosine-protein kinase 2 isoform X1 [K08887; EC 2.7.10.2]
- DMD (109249343): dystrophin [K10366]
- SGCD (109276011): delta-sarcoglycan [K12563]
- SGCG (109266169): gamma-sarcoglycan [K12564]
- SGCA (109247303): alpha-sarcoglycan [K12565]
- SGCB (109279221): beta-sarcoglycan [K12566]
- CAV3 (109254405): caveolin-3 [K12959]
- NOS1 (109277571): nitric oxide synthase, brain isoform X1 [K13240; EC 1.14.13.39]
- SSPN (109268754): sarcospan [K22194]
- SNTA1 (109272555): alpha-syntrophin [K24063]
- SNTB2 (109270617): beta-syntrophin [K24064]
- SNTB1 (109273212): beta-syntrophin [K24064]
- DTNA (109276417): dystrobrevin alpha [K26998]
- SGCE (109263706): epsilon-sarcoglycan [K27061]
- SGCZ (109277219): zeta-sarcoglycan [K27062]
